Organism: Oryza brachyantha
Source: PlantRegMap
Method: promoter scan with the factor's binding motif, no further support

Genes with the motif in their promoter (1173):
OB01G52170, OB05G19690, OB01G44250, OB02G27720, OB05G19680, OB07G22210, OB07G25850, OB0047G10110, EPlOBRG00000001639, OB06G12960, OB06G30080, OB04G20050, OB01G51960, EPlOBRG00000001049, EPlOBRG00000001139, OB09G26960, OB09G25930, EPlOBRG00000000462, OB10G23290, OB05G17230, OB03G46440, OB07G30740, EPlOBRG00000000652, OB12G25160, EPlOBRG00000001212,
OB11G11670, OB05G16440, OB06G25090, OB07G17830, EPlOBRG00000000524, OB02G31470, OB08G25870, OB10G25080, OB08G25980, OB07G17470, OB08G15240, OB01G23590, EPlOBRG00000001527, OB01G35850, OB07G16800, OB11G20400, OB12G16820, OB05G10180, OB05G10950, OB06G20390, OB08G15630, OB10G26650, OB11G22000, OB03G46220, OB04G14600,
EPlOBRG00000001110, OB02G40790, OB11G23660, OB07G31210, OB05G23020, OB05G13950, OB03G46170, OB12G20850, OB11G15020, OB05G31840, OB01G47430, OB02G11450, OB0071G10120, OB05G25800, OB01G30480, OB03G35080, EPlOBRG00000001469, EPlOBRG00000001483, OB03G25030, OB07G31790, OB02G25560, OB12G13960, OB06G26020, OB12G20390, EPlOBRG00000002117,
OB10G22880, OB11G17910, OB01G53770, OB06G16190, OB06G35190, OB03G18890, OB02G14660, OB01G44670, OB08G21940, OB01G48830, OB12G11370, OB08G13750, OB06G34690, OB07G19790, OB03G29870, OB05G10940, OB04G25660, OB10G11790, OB04G18360, OB01G29800, OB01G36430, OB10G16290, OB05G35140, OB10G15960, OB11G17540,
OB03G48060, OB01G18400, OB12G12780, OB03G34660, OB11G21500, OB07G22810, OB10G15180, OB11G16090, OB01G53460, OB08G13800, OB10G19180, OB04G20040, OB11G16990, EPlOBRG00000000483, OB01G21350, OB02G28550, OB04G23260, OB03G28260, OB11G12660, OB06G21690, OB01G23310, OB12G24390, OB01G48300, OB02G23630, OB05G31300,
OB02G14800, OB03G46770, OB03G10610, OB01G31380, OB07G25820, OB06G24160, OB02G28130, OB10G13590, OB03G17870, OB10G12580, OB0294G10010, EPlOBRG00000000406, OB08G24820, OB08G30750, OB03G33290, OB06G26000, OB05G35680, OB12G23630, OB04G37570, OB04G16960, EPlOBRG00000000536, OB04G13060, OB11G12550, OB10G16870, OB02G32180,
OB09G22240, OB01G30300, OB03G21310, OB10G20220, OB04G35360, OB10G25860, OB09G23790, OB06G14300, OB07G30540, OB01G42970, OB01G45840, OB07G13820, OB01G34590, OB07G15130, OB04G36970, OB11G20740, OB04G18340, OB12G14780, EPlOBRG00000000343, OB03G16380, OB03G16440, OB08G23010, OB06G18820, OB03G17180, OB07G18010,
OB06G11410, EPlOBRG00000000055, OB03G18290, OB03G30010, OB04G15590, OB07G11820, OB04G34980, OB04G15680, OB03G21210, OB03G36930, OB10G16340, OB04G15060, OB08G23750, OB08G19860, EPlOBRG00000001353, OB04G28850, OB03G13460, OB03G42200, OB02G13310, OB07G12820, OB03G20950, OB08G27570, OB06G29190, OB04G20230, OB03G29320,
OB03G40350, OB01G12010, OB04G28320, OB05G30120, OB08G21890, OB0037G10050, OB03G23980, OB03G17290, OB10G25680, OB06G22480, OB01G44760, EPlOBRG00000001616, OB01G12520, OB11G11270, OB11G20500, OB11G24180, OB12G25980, OB05G21450, OB11G12290, EPlOBRG00000000835, OB08G15350, OB02G38870, OB05G12900, OB09G19720, OB07G10270,
OB11G24080, OB04G33860, OB12G13550, OB11G24630, OB05G23670, OB05G10060, OB06G14940, OB03G27870, OB11G12760, OB05G30290, OB09G11800, OB12G18370, OB05G21510, OB02G14530, OB12G14350, OB02G30010, OB12G14690, OB08G24420, OB01G33470, OB11G16180, OB02G25190, OB08G15810, OB04G20480, OB11G24710, OB09G24530,
OB06G12030, OB01G33050, EPlOBRG00000001434, OB01G33980, OB03G12410, OB03G18810, OB01G34500, OB10G16220, OB12G10260, OB12G16690, EPlOBRG00000000600, OB02G17370, OB12G25060, OB03G39630, OB02G13320, OB02G34520, EPlOBRG00000000394, OB11G20830, OB02G11260, OB03G37080, OB07G24820, OB11G14400, OB08G13720, OB03G33310, OB05G20120,
OB01G49010, OB05G15310, OB09G25310, OB03G48720, OB10G16210, OB06G12820, OB01G30500, OB02G44270, EPlOBRG00000001161, OB02G33170, OB10G24380, OB02G32370, OB04G11350, OB05G30590, OB06G31590, EPlOBRG00000000694, OB02G19020, EPlOBRG00000001317, OB04G12270, OB02G12240, OB10G10230, OB01G51080, OB02G24950, OB02G30930, OB11G18740,
OB09G21160, OB01G30190, OB11G16870, OB04G27780, OB02G12490, EPlOBRG00000001118, OB12G26750, OB12G12490, OB03G18430, OB06G18860, OB02G22900, EPlOBRG00000000819, OB08G14770, OB12G26250, OB08G26900, OB03G31030, OB01G48760, OB02G42670, OB05G17260, OB03G41810, OB0275G10010, OB05G19990, OB03G28220, OB06G16790, OB02G14910,
OB04G35070, OB10G23120, OB03G45730, OB0132G10010, OB04G16830, OB06G14040, EPlOBRG00000001697, OB11G20190, OB09G18510, OB06G27820, OB10G15120, OB09G16290, OB02G19400, EPlOBRG00000000969, OB12G23290, EPlOBRG00000001117, OB03G42680, OB02G16090, OB05G28680, OB12G14230, OB01G25780, OB10G20020, OB10G26630, OB12G25210, OB09G20480,
OB07G31530, OB03G19530, OB02G36670, OB09G17740, OB10G18090, OB04G30240, OB09G18310, OB01G24140, OB11G14930, OB01G26660, OB05G14670, OB01G25870, OB01G48850, EPlOBRG00000000304, OB05G30910, OB04G37550, OB06G28420, OB02G13590, OB02G10180, OB02G29900, OB02G31970, OB06G25290, OB09G12100, OB01G20710, OB04G12940,
EPlOBRG00000001412, OB01G38450, EPlOBRG00000001091, OB06G26840, OB03G20500, OB02G18250, OB03G14100, OB01G52540, OB06G29420, OB09G19480, OB05G23510, OB01G39360, OB10G12810, OB03G22940, OB09G22260, OB09G22410, OB0111G10020, OB05G30410, OB05G28820, OB02G25940, OB03G11060, OB02G24540, OB02G25240, OB09G18950, OB08G22240,
EPlOBRG00000000069, OB05G31950, OB09G22490, OB07G20950, OB08G13930, OB03G44700, OB10G14880, OB01G25570, OB07G21560, OB03G31000, OB04G11710, OB08G19660, OB01G22760, OB08G28620, OB06G33380, OB01G51070, OB03G28440, OB07G32580, OB12G21870, OB04G24300, EPlOBRG00000000472, OB10G25200, OB12G14160, OB01G54160, OB01G11080,
OB04G12060, OB02G18230, OB08G12660, OB11G23960, OB01G31360, OB08G14080, OB09G21390, OB04G22800, OB10G16660, OB06G17030, EPlOBRG00000000065, OB05G18590, OB10G22670, OB06G19090, OB11G20410, OB08G29590, OB05G10880, OB05G30650, OB04G12560, EPlOBRG00000000279, OB06G12990, OB06G18530, OB04G11820, OB09G18300, OB08G15910,
OB08G20660, OB11G13770, OB09G10430, EPlOBRG00000000428, OB05G12580, OB05G18750, OB11G27600, OB05G14970, OB11G12070, OB12G20510, OB02G43800, OB01G40050, EPlOBRG00000001073, OB07G24640, OB11G24220, OB01G34620, EPlOBRG00000000234, OB05G34720, OB01G13820, OB07G29040, OB11G18480, OB06G29430, OB01G34470, OB09G12670, OB03G37800,
OB05G21160, OB04G36580, EPlOBRG00000001572, EPlOBRG00000000871, OB06G23510, EPlOBRG00000000374, OB12G21620, OB08G13940, OB01G19980, OB01G49730, OB02G32720, OB04G11040, OB05G20410, OB08G17780, EPlOBRG00000001747, OB01G43020, OB07G11760, OB0080G10020, EPlOBRG00000000173, OB06G17900, EPlOBRG00000000442, EPlOBRG00000001513, OB04G28830, OB07G30040, OB06G22610,
OB09G26410, OB05G34330, OB03G19270, OB07G17050, OB01G18340, OB12G16860, EPlOBRG00000000395, OB08G16440, OB07G19040, OB11G13190, OB06G28070, OB02G23720, OB08G12110, OB02G21370, OB01G26620, OB05G23000, OB01G28650, OB08G23240, EPlOBRG00000001714, OB04G34680, OB03G45630, OB08G14030, OB01G12870, OB08G13330, OB11G17160,
OB09G17540, OB01G13070, OB05G32810, OB06G32130, OB06G17310, OB03G11520, EPlOBRG00000001613, OB07G22430, OB09G11020, OB04G12250, EPlOBRG00000000506, OB04G28040, OB02G41840, OB09G26030, OB12G17150, OB01G18920, OB12G16190, OB01G31120, OB03G30190, OB0224G10010, OB12G12010, OB03G34600, OB05G23930, OB07G12550, OB06G12980,
OB04G36890, EPlOBRG00000001278, OB04G32710, OB11G26540, EPlOBRG00000001604, OB05G23260, OB05G15340, OB07G30880, OB11G22540, OB03G20350, OB09G25120, OB08G26940, OB03G29660, OB11G24870, EPlOBRG00000000194, OB07G26730, OB09G16270, OB11G10460, OB04G12320, OB01G11510, OB11G16350, OB03G49010, OB11G21030, OB01G35550, RBCS,
OB11G15650, OB07G12050, OB01G47740, OB10G22270, EPlOBRG00000002099, EPlOBRG00000000634, EPlOBRG00000001631, OB05G10320, OB01G54930, OB10G13060, OB01G26740, OB06G32720, OB12G20140, OB11G15640, OB08G29450, OB07G10760, OB11G20120, OB01G45660, OB11G13180, OB05G17900, OB12G23510, OB11G15800, EPlOBRG00000000882, OB08G25220, OB09G22770,
OB03G25800, OB10G17120, OB05G10430, OB07G27050, OB05G13790, OB05G25340, OB11G14590, OB05G30390, OB01G52720, OB11G18100, OB07G19710, OB06G26470, OB02G12190, OB06G12890, OB03G16450, OB04G17660, OB01G25970, EPlOBRG00000000256, EPlOBRG00000000682, OB07G16960, OB10G24460, OB05G25500, EPlOBRG00000000274, EPlOBRG00000000531, OB02G20930,
OB11G27030, OB03G10300, OB02G30400, OB05G19250, OB11G14560, OB0037G10110, OB10G18390, OB10G25250, OB03G47590, OB05G31230, OB06G22470, OB03G16760, OB07G18360, OB06G15390, OB08G15050, OB09G16350, OB06G32140, OB02G26430, OB04G16870, OB04G35430, OB02G34020, EPlOBRG00000001211, OB01G25770, OB07G19390, EPlOBRG00000001401,
OB07G26530, OB11G17250, OB02G23370, EPlOBRG00000001290, OB09G25920, OB01G23880, OB09G18960, OB06G18620, OB11G22890, EPlOBRG00000000161, OB06G30070, OB05G31730, OB06G28280, EPlOBRG00000000275, OB07G14330, OB05G28780, OB02G45510, OB04G28500, OB11G25390, OB05G32300, OB12G24130, OB01G41750, EPlOBRG00000000038, OB01G12880, OB11G17600,
OB04G37560, OB01G37700, OB07G10880, OB06G11910, OB12G15190, OB10G11140, OB09G12330, OB03G17260, OB02G20040, OB02G11490, EPlOBRG00000001285, OB03G40100, OB05G16950, OB10G15640, EPlOBRG00000000312, EPlOBRG00000001228, OB03G43660, OB01G14450, OB01G29710, OB03G19260, PURA, OB08G16710, EPlOBRG00000000431, OB01G41550, EPlOBRG00000000202,
OB03G32220, OB04G25390, OB03G28240, OB07G25110, EPlOBRG00000000286, EPlOBRG00000001343, OB07G25040, OB04G23360, OB01G49340, OB0047G10130, OB04G32040, OB01G37870, OB08G29460, OB01G22810, OB07G20260, OB06G26600, OB03G36510, OB03G47800, OB03G24240, EPlOBRG00000000702, OB05G26870, OB02G25020, OB06G29130, OB02G15540, OB03G37860,
OB09G11250, OB12G21230, OB05G14450, OB08G18960, OB06G15250, OB08G15440, OB05G30190, OB01G25190, OB06G32350, OB01G23780, EPlOBRG00000001943, OB11G13930, OB11G21260, OB02G15390, OB04G25040, OB04G11390, EPlOBRG00000000467, EPlOBRG00000000827, OB08G30580, OB01G18780, OB09G10340, OB07G29860, OB07G27920, OB09G12680, OB02G14510,
EPlOBRG00000001100, OB03G13040, OB07G10830, EPlOBRG00000001546, EPlOBRG00000000313, OB12G22540, OB04G31690, OB06G19050, OB04G16570, OB04G28290, OB03G27540, OB03G20080, OB01G30020, OB01G22270, OB01G12620, EPlOBRG00000001499, OB03G34840, OB03G45720, OB03G39940, OB03G46070, OB07G17150, OB01G30260, OB09G18030, OB12G12680, OB06G33560,
OB02G35010, OB01G47930, OB11G28070, OB04G37760, OB04G22250, EPlOBRG00000000351, EPlOBRG00000000225, OB06G13550, OB09G23320, OB05G34770, OB06G19110, OB11G12050, OB11G17100, OB08G15090, OB02G17140, EPlOBRG00000000297, OB04G35990, OB03G14720, EPlOBRG00000001468, OB12G14770, OB06G23070, OB02G14730, OB04G37480, OB01G36360, OB03G48260,
OB05G15960, OB04G22860, OB01G21690, OB01G46000, OB03G38090, OB03G44360, OB06G12650, OB01G17920, OB03G16310, OB02G28950, OB06G29560, OB09G27060, OB01G51510, EPlOBRG00000000459, OB09G19760, EPlOBRG00000000328, OB03G39570, OB06G33700, OB08G24570, OB11G26650, OB01G30110, OB03G20090, OB12G14370, OB12G26710, OB07G12280,
OB04G12130, OB12G15350, EPlOBRG00000001677, OB09G27170, OB05G29360, OB06G32200, OB02G10740, OB06G15430, OB08G24440, OB02G10910, OB02G15020, OB12G14110, OB05G21960, OB12G16660, OB01G24850, OB05G21880, OB02G10090, EPlOBRG00000000744, OB03G29840, OB05G30540, OB08G10340, OB08G14600, OB07G26870, OB10G13910, OB12G15340,
OB0191G10020, OB05G16690, OB05G35090, OB03G42950, EPlOBRG00000001089, EPlOBRG00000001578, OB06G25180, OB01G19830, EPlOBRG00000000200, OB06G20350, OB05G16070, OB08G27520, EPlOBRG00000001751, OB12G13330, OB0128G10020, OB08G18300, OB06G27110, OB07G15850, OB06G20610, OB04G22050, EPlOBRG00000001199, OB04G31300, OB07G13180, OB03G29060, OB12G20150,
OB01G52140, OB02G36660, OB02G22660, OB01G22090, OB01G16520, OB06G19390, OB11G23620, OB03G46690, OB09G21000, OB01G45420, OB01G38580, OB06G12700, OB09G13960, OB07G19520, EPlOBRG00000001726, EPlOBRG00000001948, OB07G21400, OB05G21680, OB10G16460, OB01G51340, OB01G32890, OB0090G10020, OB04G32160, OB08G21680, OB11G15340,
OB0037G10360, OB02G39880, OB02G18520, OB01G18900, OB08G15120, OB07G19000, OB03G46450, OB11G20460, OB06G27270, OB01G15740, OB10G15440, OB08G11960, OB07G23170, OB04G17490, OB05G30310, OB04G36220, OB05G26330, OB03G35360, OB03G36870, OB09G17360, OB01G50220, EPlOBRG00000000223, OB08G11200, OB04G34340, OB08G28580,
OB11G24510, OB05G17510, OB03G16420, OB03G31860, OB08G15150, OB02G31800, OB11G26240, OB03G45840, OB07G11370, OB06G34820, OB03G41740, OB03G43920, OB11G21730, OB04G26300, EPlOBRG00000000242, OB02G20550, OB04G20860, OB05G11550, OB08G29250, OB03G17960, OB03G21230, OB03G35750, OB11G18730, OB02G34110, OB11G21490,
OB06G29520, OB0193G10040, OB02G40720, OB03G44810, OB04G33850, OB0037G10380, OB01G52770, OB05G12480, OB02G22890, EPlOBRG00000001942, OB02G37330, OB03G25530, OB01G19150, OB08G29970, OB03G42740, EPlOBRG00000000456, OB03G26570, OB02G36490, EPlOBRG00000001743, OB02G11890, OB05G21540, OB06G23610, OB09G19820, EPlOBRG00000001059, OB12G13120,
OB04G18160, OB04G35820, OB01G24280, EPlOBRG00000000309, OB06G34530, EPlOBRG00000000162, OB04G11610, OB02G27530, OB12G20220, OB12G22350, OB07G18570, OB02G16320, OB08G11280, OB04G30070, EPlOBRG00000000335, OB02G21790, OB10G18440, OB02G25570, OB02G21480, OB12G18750, OB09G25130, OB03G45860, OB06G35490, OB10G19610, EPlOBRG00000000430,
OB02G24880, OB11G23210, OB12G25240, OB02G11830, OB04G21860, OB12G22840, OB07G14030, OB01G54590, OB07G10730, OB09G15860, OB03G27230, OB01G21990, OB02G31110, OB08G17230, OB10G15320, OB11G13550, OB05G33760, OB04G33200, OB10G21990, OB03G45880, OB09G20810, OB03G34370, OB06G14340, OB06G17430, OB01G20300,
OB01G20840, OB0349G10010, OB0076G10020, OB11G15590, OB12G20050, OB12G24960, OB09G12460, EPlOBRG00000000260, OB01G35170, EPlOBRG00000000750, OB10G24750, OB10G19970, OB07G13810, OB04G26190, OB05G11990, OB07G22730, OB05G14500, OB07G32270, OB09G13510, OB03G29570, OB04G20030, EPlOBRG00000001534, OB05G24000, EPlOBRG00000001796, OB01G41730,
OB10G15210, OB05G18440, OB10G21690, OB02G34620, OB03G24330, OB05G17100, OB11G18470, OB03G14320, OB01G15600, OB06G21040, OB06G20930, OB01G54510, OB11G23770, EPlOBRG00000000156, OB03G19150, OB04G29840, OB05G14240, OB03G41940, OB08G30250, OB11G20080, OB03G41190, OB07G10940, OB07G20620, OB05G12290, OB04G10540,
OB01G24120, OB11G17580, OB01G16850, OB02G17120, OB02G40780, OB05G12910, OB02G16800, OB11G25380, OB05G24370, OB05G16980, OB03G35900, OB03G21360, OB01G24290, OB02G36920, OB04G37540, EPlOBRG00000000231, OB08G14480, OB11G15880, EPlOBRG00000001922, OB11G23780, OB11G24090, OB06G35410, EPlOBRG00000001444, OB01G37280, OB04G18630,
OB02G36710, OB08G18500, OB09G17720, OB02G42000, OB01G21000, EPlOBRG00000001323, EPlOBRG00000000023, OB06G15890, OB03G22360, OB02G33980, OB0091G10020, OB06G21550, OB03G45700, OB05G19530, OB12G25350, OB10G18730, OB04G28440, OB06G35210, OB03G40360, OB01G50210, OB04G23300, OB05G31810, OB01G33500, OB09G13410, OB12G14220,
OB01G15170, OB01G22350, OB02G40980, EPlOBRG00000001588, OB05G32990, OB08G26620, OB03G14750, OB0091G10030, OB05G22690, OB01G11940, OB10G11740, OB0134G10020, OB02G42270, OB01G32840, OB11G16920, OB08G18540, OB05G21610, OB02G43350, OB01G30330, OB01G10390, OB04G10680, OB06G11270, OB03G39410, OB02G39500, OB03G23790,
OB05G19860, OB10G17930, OB06G18240, OB01G16120, OB02G20890, EPlOBRG00000000163, OB05G26620, OB09G25720, OB11G10550, OB01G14740, OB08G13980, OB03G15860, OB06G18540, OB01G48920, OB03G28860, OB09G20660, OB02G21870, OB01G18750, OB03G39420, OB02G25970, OB10G12020, OB11G10430, OB07G29870

Regulon: OB12G24270 targets
